Organism: Cotesia congregata. Proteins placed by automatic annotation (unreviewed entries).

Other members. Genes: HICCMSTLAB_LOCUS4126 (A0A8J2ME23)

Pathway: polypeptide chain elongation (protein biosynthesis) in Cotesia congregata.
